Thiamine diphosphate biosynthesis in Anaplasma phagocytophilum str. HZ

Class: Cofactor biosynthesis. Proteins placed by automatic annotation (unreviewed entries).

Sub-pathway: thiamine phosphate from 4-amino-2-methyl-5-diphosphomethylpyrimidine and 4-methyl-5-(2-phosphoethyl)-thiazole
Step 1 of 1: thiamine phosphate synthase (EC 2.5.1.3). Genes: thiE (APH_0960, Q2GJC3)
  2-[(2R,5Z)-2-carboxy-4-methylthiazol-5(2H)-ylidene]ethyl phosphate + 4-amino-2-methyl-5-(diphosphooxymethyl)pyrimidine + 2 H(+) = thiamine phosphate + CO2 + diphosphate [RHEA:47844]
  4-methyl-5-(2-phosphooxyethyl)-thiazole + 4-amino-2-methyl-5-(diphosphooxymethyl)pyrimidine + H(+) = thiamine phosphate + diphosphate [RHEA:22328]
  2-(2-carboxy-4-methylthiazol-5-yl)ethyl phosphate + 4-amino-2-methyl-5-(diphosphooxymethyl)pyrimidine + 2 H(+) = thiamine phosphate + CO2 + diphosphate [RHEA:47848]

Sub-pathway: thiamine diphosphate from thiamine phosphate
Step 1 of 1: thiamine-phosphate kinase (EC 2.7.4.16). Genes: thiL (APH_0735, Q2GJY6)
  thiamine phosphate + ATP = thiamine diphosphate + ADP [RHEA:15913]

Not placed at a step:
Member: thiazole synthase (EC 2.8.1.10). Genes: APH_0070 (Q2GLP8)
  [ThiS sulfur-carrier protein]-C-terminal-Gly-aminoethanethioate + 2-iminoacetate + 1-deoxy-D-xylulose 5-phosphate = [ThiS sulfur-carrier protein]-C-terminal Gly-Gly + 2-[(2R,5Z)-2-carboxy-4-methylthiazol-5(2H)-ylidene]ethyl phosphate + 2 H2O + H(+) [RHEA:26297]
Other members. Genes: thiD (APH_0993, Q2GJ96)
